Multi-process regulation > phosphatidylinositol and inositol phosphate system > degradation > 5-phosphatase activities > type-I inositol-polyphosphate 5-phosphatase
Cenchrus purpureus, MapMan bin assignment (PLAZA 5.0)

Identifier: 27.5.2.4.1
Parent bin: Multi-process regulation > phosphatidylinositol and inositol phosphate system > degradation > 5-phosphatase activities

Genes assigned to this bin (45):
- GWHGAORA036403
- GWHGAORA060753
- GWHGAORA018030
- GWHGAORA050598
- GWHGAORA026874
- GWHGAORA047617
- GWHGAORA056464
- GWHGAORA055230
- GWHGAORA026310
- GWHGAORA016755
- GWHGAORA051813
- GWHGAORA054568
- GWHGAORA050619
- GWHGAORA038326
- GWHGAORA010219
- GWHGAORA038654
- GWHGAORA004736
- GWHGAORA003700
- GWHGAORA003365
- GWHGAORA005616
- GWHGAORA041071
- GWHGAORA031202
- GWHGAORA002169
- GWHGAORA010717
- GWHGAORA031861
- GWHGAORA038655
- GWHGAORA064652
- GWHGAORA003699
- GWHGAORA043044
- GWHGAORA044616
- GWHGAORA040216
- GWHGAORA046823
- GWHGAORA052441
- GWHGAORA045233
- GWHGAORA039619
- GWHGAORA054571
- GWHGAORA051516
- GWHGAORA008213
- GWHGAORA018020
- GWHGAORA044307
- GWHGAORA033893
- GWHGAORA025301
- GWHGAORA060769
- GWHGAORA010037
- GWHGAORA019095
